Organism: Afifella marina DSM 2698. Proteins placed by automatic annotation (unreviewed entries).

Sub-pathway: isocitrate from oxaloacetate
Step 1 of 2: citrate synthase (unknown stereospecificity) (EC 2.3.3.16); citrate (Si)-synthase (EC 2.3.3.1). Genes: SAMN03080610_02208 (A0A1G5NJM7)
  oxaloacetate + acetyl-CoA + H2O = citrate + CoA + H(+) [RHEA:16845]
Step 2 of 2: aconitate hydratase (EC 4.2.1.3); 2-methylisocitrate dehydratase (EC 4.2.1.99). Genes: SAMN03080610_02485 (A0A1G5NQQ3)
  citrate = D-threo-isocitrate [RHEA:10336]
  (2S,3R)-3-hydroxybutane-1,2,3-tricarboxylate = 2-methyl-cis-aconitate + H2O [RHEA:17941]

Sub-pathway: succinate from succinyl-CoA (ligase route)
Step 1 of 1: succinate--CoA ligase (ADP-forming) (EC 6.2.1.5); succinate--CoA ligase (GDP-forming) (EC 6.2.1.4). Genes: sucD (SAMN03080610_02305, A0A1G5NNW7)
  succinate + ATP + CoA = succinyl-CoA + ADP + phosphate [RHEA:17661]
  GTP + succinate + CoA = succinyl-CoA + GDP + phosphate [RHEA:22120]
Step 1 of 1: succinate--CoA ligase (ADP-forming) (EC 6.2.1.5); succinate--CoA ligase (GDP-forming) (EC 6.2.1.4); malate--CoA ligase (EC 6.2.1.9). Genes: sucC (SAMN03080610_02303, A0A1G5NNW2)
  succinate + ATP + CoA = succinyl-CoA + ADP + phosphate [RHEA:17661]
  GTP + succinate + CoA = succinyl-CoA + GDP + phosphate [RHEA:22120]
  (S)-malate + ATP + CoA = (S)-malyl-CoA + ADP + phosphate [RHEA:26193]

Sub-pathway: fumarate from succinate (eukaryal route)
Step 1 of 1: succinate dehydrogenase (EC 1.3.5.1). Genes: SAMN03080610_02292 (A0A1G5NMA4), SAMN03080610_02390 (A0A1G5NNX1)
  a quinone + succinate = fumarate + a quinol [RHEA:40523]

Sub-pathway: (S)-malate from fumarate
Step 1 of 1: fumarate hydratase (EC 4.2.1.2). Genes: fumC (SAMN03080610_01475, A0A1G5N3Z7)
  (S)-malate = fumarate + H2O [RHEA:12460]

Not placed at a step:
Other members. Genes: SAMN03080610_02391 (A0A1G5NQK6), SAMN03080610_03025 (A0A1G5P198)

Pathway: tricarboxylic acid cycle (carbohydrate metabolism) in Afifella marina DSM 2698.
